Metabolism and regulation

Organism: Cannabis sativa subsp. indica
Source: Plant Reactome R-CSK-2744345; GO: metabolic process (GO:0008152)

Inferred computationally, by protein orthology, from the curated rice pathway; names of forms and residue numbers follow that pathway's proteins.

Contains the pathways:
- Generation of precursor metabolites and energy
- Amino acid metabolism
- Amine and polyamine biosynthesis
- Carbohydrate metabolism
- Cofactor biosyntheses
- Detoxification
- Hormone signaling, transport, and metabolism
- Secondary metabolism
- Fatty acid and lipid metabolism
- Inorganic nutrients metabolism
- Nucleotide metabolism
- Photorespiration

Members (sub-pathways included) (903): PK00006.1, PK00039.1, PK00060.1, PK00069.1, PK00075.1, PK00087.1, PK00098.1, PK00103.1, PK00118.1, PK00121.1, PK00124.1, PK00138.1, PK00162.1, PK00179.1, PK00202.1, PK00207.1, PK00235.1, PK00238.1, PK00284.1, PK00338.1, PK00341.1, PK00344.1, PK00375.1, PK00417.1, PK00471.1, PK00478.1, PK00668.1, PK00730.1, PK00753.1, PK00765.1, PK00778.1, PK00805.1, PK00832.1, PK00855.1, PK00885.1, PK00954.1, PK00969.1, PK00987.1, PK01019.1, PK01021.1, PK01044.1, PK01069.1, PK01078.1, PK01105.1, PK01125.1, PK01126.1, PK01178.1, PK01192.1, PK01210.1, PK01222.1, PK01232.1, PK01239.1, PK01312.1, PK01317.1, PK01321.1, PK01346.1, PK01392.1, PK01460.1, PK01465.1, PK01502.1, PK01535.1, PK01560.1, PK01589.1, PK01605.1, PK01642.1, PK01649.1, PK01666.1, PK01677.1, PK01692.1, PK01734.1, PK01751.1, PK01764.1, PK01791.1, PK01796.1, PK01822.1, PK01868.1, PK01888.1, PK01916.1, PK01942.1, PK01959.1, PK01971.1, PK01991.1, PK02036.1, PK02049.1, PK02063.1, PK02076.1, PK02092.1, PK02105.1, PK02209.1, PK02249.1, PK02272.1, PK02279.1, PK02341.1, PK02364.1, PK02371.1, PK02382.1, PK02590.1, PK02614.1, PK02662.1, PK02671.1, PK02684.1, PK02730.1, PK02742.1, PK02748.1, PK02790.1, PK02796.1, PK02899.1, PK02925.1, PK02942.1, PK02966.1, PK02973.1, PK02980.1, PK03000.1, PK03020.1, PK03049.1, PK03053.1, PK03110.1, PK03151.1, PK03177.1, PK03199.1, PK03207.1, PK03213.1, PK03246.1, PK03308.1, PK03342.1, PK03376.1, PK03427.1, PK03456.1, PK03490.1, PK03500.1, PK03518.1, PK03554.1, PK03565.1, PK03569.1, PK03600.1, PK03603.1, PK03618.1, PK03630.1, PK03643.1, PK03645.1, PK03655.1, PK03730.1, PK03734.1, PK03766.1, PK03776.1, PK03778.1, PK03823.1, PK03863.1, PK03930.1, PK03997.1, PK04045.1, PK04078.1, PK04113.1, PK04124.1, PK04164.1, PK04165.1, PK04178.1, PK04189.1, PK04195.1, PK04218.1, PK04281.1, PK04298.1, PK04320.1, PK04351.1, PK04433.1, PK04450.1, PK04454.1, PK04495.1, PK04523.1, PK04540.1, PK04564.1, PK04673.1, PK04676.1, PK04684.1, PK04685.1, PK04732.1, PK04788.1, PK04861.1, PK04921.1, PK04923.1, PK04950.1, PK04977.1, PK04979.1, PK04994.1, PK05005.1, PK05014.1, PK05044.1, PK05083.1, PK05109.1, PK05213.1, PK05339.1, PK05342.1, PK05361.1, PK05369.1, PK05373.1, PK05397.1, PK05415.1, PK05466.1, PK05481.1, PK05486.1, PK05514.1, PK05541.1, PK05555.1, PK05575.1, PK05608.1, PK05617.1, PK05633.1, PK05648.1, PK05650.1, PK05673.1, PK05726.1, PK05793.1, PK05807.1, PK05813.1, PK05814.1, PK05847.1, PK05855.1, PK05877.1, PK05978.1, PK05987.1, PK06000.1, PK06008.1, PK06070.1, PK06079.1, PK06082.1, PK06089.1, PK06143.1, PK06154.1, PK06176.1, PK06179.1, PK06194.1, PK06265.1, PK06285.1, PK06313.1, PK06347.1, PK06348.1, PK06387.1, PK06425.1, PK06431.1, PK06444.1, PK06457.1, PK06533.1, PK06549.1, PK06555.1, PK06586.1, PK06587.1, PK06602.1, PK06607.1, PK06638.1, PK06643.1, PK06651.1, PK06658.1, PK06669.1, PK06703.1, PK06706.1, PK06737.1, PK06744.1, PK06812.1, PK06833.1, PK06843.1, PK06868.1, PK06929.1, PK06931.1, PK06987.1, PK07006.1, PK07047.1, PK07078.1, PK07098.1, PK07138.1, PK07258.1, PK07278.1, PK07463.1, PK07473.1, PK07483.1, PK07484.1, PK07515.1, PK07536.1, PK07548.1, PK07569.1, PK07573.1, PK07576.1, PK07608.1, PK07621.1, PK07635.1, PK07682.1, PK07692.1, PK07761.1, PK07819.1, PK07867.1, PK07899.1, PK07962.1, PK07969.1, PK07974.1, PK07981.1, PK08005.1, PK08032.1, PK08044.1, PK08061.1, PK08127.1, PK08141.1, PK08244.1, PK08257.1, PK08276.1, PK08352.1, PK08368.1, PK08374.1, PK08447.1, PK08463.1, PK08466.1, PK08511.1, PK08549.1, PK08599.1, PK08618.1, PK08625.1, PK08630.1, PK08670.1, PK08708.1, PK08709.1, PK08717.1, PK08760.1, PK08761.1, PK08842.1, PK08891.1, PK08893.1, PK08952.1, PK08954.1, PK08979.1, PK08981.1, PK08983.1, PK08996.1, PK09041.1, PK09047.1, PK09104.1, PK09121.1, PK09188.1, PK09189.1, PK09213.1, PK09290.1, PK09291.1, PK09382.1, PK09395.1, PK09397.1, PK09415.1, PK09465.1, PK09475.1, PK09555.1, PK09570.1, PK09637.1, PK09784.1, PK09792.1, PK09800.1, PK09821.1, PK09833.1, PK09850.1, PK09859.1, PK09887.1, PK09924.1, PK09925.1, PK09947.1, PK09959.1, PK09965.1, PK09968.1, PK09996.1, PK10056.1, PK10068.1, PK10077.1, PK10087.1, PK10100.1, PK10120.1, PK10143.1, PK10180.1, PK10220.1, PK10224.1, PK10250.1, PK10253.1, PK10276.1, PK10365.1, PK10376.1, PK10377.1, PK10410.1, PK10419.1, PK10446.1, PK10447.1, PK10458.1, PK10505.1, PK10515.1, PK10576.1, PK10581.1, PK10678.1, PK10792.1, PK10834.1, PK10878.1, PK10887.1, PK10905.1, PK10906.1, PK10945.1, PK11000.1, PK11060.1, PK11096.1, PK11113.1, PK11129.1, PK11148.1, PK11166.1, PK11216.1, PK11230.1, PK11254.1, PK11278.1, PK11284.1, PK11300.1, PK11318.1, PK11367.1, PK11399.1, PK11447.1, PK11466.1, PK11484.1, PK11491.1, PK11520.1, PK11527.1, PK11587.1, PK11649.1, PK11682.1, PK11686.1, PK11698.1, PK11709.1, PK11736.1, PK11758.1, PK11766.1, PK11845.1, PK11847.1, PK11899.1, PK11908.1, PK11949.1, PK11991.1, PK12038.1, PK12073.1, PK12134.1, PK12191.1, PK12235.1, PK12302.1, PK12303.1, PK12318.1, PK12341.1, PK12482.1, PK12487.1, PK12497.1, PK12515.1, PK12538.1, PK12605.1, PK12633.1, PK12669.1, PK12672.1, PK12747.1, PK12772.1, PK12808.1, PK12827.1, PK12830.1, PK12902.1, PK12910.1, PK12913.1, PK12920.1, PK12934.1, PK12973.1, PK12988.1, PK12990.1, PK13064.1, PK13135.1, PK13254.1, PK13255.1, PK13262.1, PK13330.1, PK13351.1, PK13425.1, PK13444.1, PK13488.1, PK13503.1, PK13571.1, PK13601.1, PK13667.1, PK13681.1, PK13704.1, PK13726.1, PK13764.1, PK13776.1, PK13794.1, PK13819.1, PK13839.1, PK13858.1, PK13871.1, PK13880.1, PK13891.1, PK13906.1, PK13955.1, PK13967.1, PK13968.1, PK13982.1, PK14038.1, PK14051.1, PK14152.1, PK14173.1, PK14177.1, PK14215.1, PK14234.1, PK14291.1, PK14355.1, PK14394.1, PK14433.1, PK14440.1, PK14441.1, PK14474.1, PK14508.1, PK14520.1, PK14577.1, PK14583.1, PK14609.1, PK14622.1, PK14700.1, PK14766.1, PK14852.1, PK14877.1, PK14895.1, PK14922.1, PK14926.1, PK15022.1, PK15027.1, PK15054.1, PK15068.1, PK15110.1, PK15125.1, PK15174.1, PK15186.1, PK15193.1, PK15319.1, PK15338.1, PK15360.1, PK15425.1, PK15462.1, PK15487.1, PK15489.1, PK15498.1, PK15529.1, PK15546.1, PK15610.1, PK15676.1, PK15741.1, PK15744.1, PK15768.1, PK15770.1, PK15809.1, PK15823.1, PK15904.1, PK15911.1, PK15929.1, PK15937.1, PK15949.1, PK15955.1, PK16015.1, PK16033.1, PK16038.1, PK16083.1, PK16128.1, PK16131.1, PK16157.1, PK16159.1, PK16180.1, PK16205.1, PK16225.1, PK16229.1, PK16249.1, PK16399.1, PK16464.1, PK16479.1, PK16512.1, PK16521.1, PK16576.1, PK16603.1, PK16621.1, PK16648.1, PK16666.1, PK16674.1, PK16737.1, PK16781.1, PK16789.1, PK16810.1, PK16878.1, PK16934.1, PK16961.1, PK16973.1, PK16974.1, PK16998.1, PK17007.1, PK17030.1, PK17039.1, PK17072.1, PK17145.1, PK17154.1, PK17161.1, PK17279.1, PK17283.1, PK17299.1, PK17313.1, PK17319.1, PK17392.1, PK17438.1, PK17453.1, PK17468.1, PK17472.1, PK17482.1, PK17495.1, PK17510.1, PK17530.1, PK17531.1, PK17554.1, PK17563.1, PK17607.1, PK17611.1, PK17716.1, PK17738.1, PK17790.1, PK17853.1, PK17899.1, PK17903.1, PK17908.1, PK17922.1, PK17931.1, PK17937.1, PK17988.1, PK17994.1, PK18107.1, PK18140.1, PK18169.1, PK18242.1, PK18282.1, PK18312.1, PK18377.1, PK18406.1, PK18425.1, PK18451.1, PK18500.1, PK18542.1, PK18564.1, PK18565.1, PK18568.1, PK18705.1, PK18789.1, PK18822.1, PK18828.1, PK18838.1, PK18896.1, PK18903.1, PK18923.1, PK18940.1, PK18960.1, PK18994.1, PK19054.1, PK19073.1, PK19074.1, PK19088.1, PK19133.1, PK19142.1, PK19149.1, PK19160.1, PK19171.1, PK19292.1, PK19328.1, PK19454.1, PK19512.1, PK19542.1, PK19545.1, PK19548.1, PK19559.1, PK19562.1, PK19661.1, PK19674.1, PK19720.1, PK19741.1, PK19754.1, PK19769.1, PK19776.1, PK19863.1, PK19876.1, PK19892.1, PK19929.1, PK19940.1, PK20095.1, PK20119.1, PK20139.1, PK20231.1, PK20267.1, PK20295.1, PK20299.1, PK20332.1, PK20367.1, PK20385.1, PK20388.1, PK20389.1, PK20479.1, PK20486.1, PK20541.1, PK20547.1, PK20553.1, PK20579.1, PK20665.1, PK20769.1, PK20783.1, PK20791.1, PK20792.1, PK20897.1, PK20936.1, PK20999.1, PK21011.1, PK21039.1, PK21105.1, PK21107.1, PK21132.1, PK21164.1, PK21191.1, PK21222.1, PK21235.1, PK21243.1, PK21260.1, PK21364.1, PK21518.1, PK21648.1, PK21788.1, PK21886.1, PK21913.1, PK21914.1, PK22146.1, PK22152.1, PK22179.1, PK22191.1, PK22222.1, PK22272.1, PK22352.1, PK22415.1, PK22467.1, PK22487.1, PK22533.1, PK22540.1, PK22561.1, PK22627.1, PK22674.1, PK22681.1, PK22743.1, PK22763.1, PK22860.1, PK22873.1, PK22903.1, PK22914.1, PK22925.1, PK22929.1, PK22948.1, PK22967.1, PK23042.1, PK23063.1, PK23068.1, PK23070.1, PK23087.1, PK23089.1, PK23164.1, PK23186.1, PK23224.1, PK23291.1, PK23303.1, PK23364.1, PK23459.1, PK23533.1, PK23657.1, PK23700.1, PK23714.1, PK23803.1, PK23863.1, PK23878.1, PK23901.1, PK24005.1, PK24017.1, PK24042.1, PK24142.1, PK24253.1, PK24257.1, PK24308.1, PK24363.1, PK24434.1, PK24463.1, PK24521.1, PK24564.1, PK24567.1, PK24591.1, PK24691.1, PK24734.1, PK24765.1, PK24786.1, PK24795.1, PK24861.1, PK24887.1, PK24914.1, PK24961.1, PK25144.1, PK25169.1, PK25174.1, PK25200.1, PK25206.1, PK25238.1, PK25269.1, PK25281.1, PK25333.1, PK25392.1, PK25433.1, PK25491.1, PK25561.1, PK25601.1, PK25720.1, PK25743.1, PK25762.1, PK25820.1, PK25892.1, PK25898.1, PK25986.1, PK26026.1, PK26116.1, PK26138.1, PK26157.1, PK26162.1, PK26277.1, PK26305.1, PK26368.1, PK26378.1, PK26388.1, PK26392.1, PK26458.1, PK26473.1, PK26475.1, PK26491.1, PK26672.1, PK26739.1, PK26770.1, PK26854.1, PK26974.1, PK27010.1, PK27067.1, PK27187.1, PK27254.1, PK27280.1, PK27290.1, PK27301.1, PK27347.1, PK27350.1, PK27382.1, PK27426.1, PK27456.1, PK27520.1, PK27521.1, PK27615.1, PK27681.1, PK27762.1, PK27802.1, PK27808.1, PK27862.1, PK27865.1, PK27929.1, PK27973.1, PK28005.1, PK28021.1, PK28057.1, PK28066.1, PK28151.1, PK28168.1, PK28191.1, PK28240.1, PK28243.1, PK28319.1, PK28323.1, PK28395.1, PK28436.1, PK28613.1, PK28657.1, PK28678.1, PK28679.1, PK28710.1, PK28719.1, PK28774.1, PK28781.1, PK28798.1, PK28834.1, PK28924.1, PK28943.1, PK28965.1, PK29072.1, PK29094.1, PK29098.1, PK29161.1, PK29258.1, PK29348.1, PK29379.1, PK29459.1, PK29475.1, PK29479.1, PK29595.1, PK29717.1, PK29751.1, PK29793.1, PK29820.1, PK29824.1
Oryza sativa Japonica Group genes: CPK13, CPK5, RBOHE, RBOHF